Cell cycle organisation > mitosis and meiosis > chromosome segregation > kinetochore proteins > center kinetochore protein (Mis12)
Lotus japonicus, MapMan bin assignment (PLAZA 5.0)

Identifier: 13.3.2.3.3
Parent bin: Cell cycle organisation > mitosis and meiosis > chromosome segregation > kinetochore proteins

Genes assigned to this bin (1):
- Lj6g0003397
